Organism: Nocardia otitidiscaviarum. Proteins placed by automatic annotation (unreviewed entries).

Sub-pathway: FAD from FMN
Step 1 of 1: FAD synthase (EC 2.7.7.2); riboflavin kinase (EC 2.7.1.26). Genes: ribF (NCTC1934_03859, A0A378YR07)
  FMN + ATP + H(+) = FAD + diphosphate [RHEA:17237]
  riboflavin + ATP = FMN + ADP + H(+) [RHEA:14357]

Pathway: FAD biosynthesis (cofactor biosynthesis) in Nocardia otitidiscaviarum.
